MapMan bin: Photosynthesis > photophosphorylation > photosystem II > photosynthetic acclimation > non-photochemical quenching (NPQ) > qH-type antenna quenching > NPQ-regulatory protein (ROQH1)
Species: Sequoiadendron giganteum
Database: MapMan bin assignment (PLAZA 5.0)
Identifier: 1.1.1.5.3.2.3
Parent bin: Photosynthesis > photophosphorylation > photosystem II > photosynthetic acclimation > non-photochemical quenching (NPQ) > qH-type antenna quenching

Genes assigned to this bin (1):
- SEGI_01007
